FAD biosynthesis in Flavobacterium omnivorum

Class: Cofactor biosynthesis. Proteins placed by automatic annotation (unreviewed entries).

Sub-pathway: FAD from FMN
Step 1 of 1: FAD synthase (EC 2.7.7.2); riboflavin kinase (EC 2.7.1.26). Genes: SAMN04488062_103317 (A0A1G7YTF4)
  FMN + ATP + H(+) = FAD + diphosphate [RHEA:17237]
  riboflavin + ATP = FMN + ADP + H(+) [RHEA:14357]
